Organism: Spirodela polyrhiza
Source: MapMan bin assignment (MapMan store resource 545)

Genes assigned to this bin (1):
- spipo12g0045000

MapMan bin: RNA biosynthesis > RNA polymerase II-dependent transcription > transcription co-activation > TAF module shared with SAGA/TFIId complexes > component TAF5
Identifier: 15.3.4.1.1
Parent bin: RNA biosynthesis > RNA polymerase II-dependent transcription > transcription co-activation > TAF module shared with SAGA/TFIId complexes
